LPS core biosynthesis in Micromonospora polyrhachis

Class: Bacterial outer membrane biogenesis. Proteins placed by automatic annotation (unreviewed entries).

Member: D-glycero-beta-D-manno-heptose 1-phosphate adenylyltransferase (EC 2.7.7.70). Genes: FHR38_002213 (A0A7W7SPB7)
  D-glycero-beta-D-manno-heptose 1-phosphate + ATP + H(+) = ADP-D-glycero-beta-D-manno-heptose + diphosphate [RHEA:27465]
Other members. Genes: FHR38_005300 (A0A7W7SV66)
